Protein lipoylation via exogenous pathway in Vombatus ursinus

Class: Protein modification. Proteins placed by automatic annotation (unreviewed entries).

Sub-pathway: protein N(6)-(lipoyl)lysine from lipoate
Step 2 of 2: lipoyl amidotransferase (EC 2.3.1.200). Genes: LIPT1 (A0A4X2KXS6)
  N(6)-[(R)-lipoyl]-L-lysyl-[glycine-cleavage complex H protein] + L-lysyl-[lipoyl-carrier protein] = L-lysyl-[glycine-cleavage complex H protein] + N(6)-[(R)-lipoyl]-L-lysyl-[lipoyl-carrier protein] [RHEA:16413]
  (R)-lipoyl-5'-AMP + L-lysyl-[lipoyl-carrier protein] = N(6)-[(R)-lipoyl]-L-lysyl-[lipoyl-carrier protein] + AMP + 2 H(+) [RHEA:20473]
